EMBL GEMs Wigglesworthia glossinidia endosymbiont of Glossina brevipalpis: Cell Envelope Biosynthesis
Organism: Wigglesworthia glossinidia endosymbiont of Glossina brevipalpis
92 reactions and 22 genes.
The model file names no subsystems; reactions are grouped by the subsystem or pathway that their identifiers have in BiGG, VMH, KEGG or MetaCyc, so a group may be only a fragment of its pathway.

- Acetoacetyl-ACP + H+ + NADPH <-> (3R)-3-Hydroxyacyl-[acyl-carrier protein] + NADP+ in the cytosol. 3-oxoacyl-[acyl-carrier-protein] reductase (n-C4:0) (EC 1.1.1.100), encoded by WP_011069895.1.
- (3R)-3-Hydroxyacyl-[acyl-carrier protein] -> But-2-enoyl-[acyl-carrier protein] + H2O in the cytosol. 3-hydroxyacyl-[acyl-carrier-protein] dehydratase (n-C4:0) (EC 4.2.1.58), encoded by WP_011070104.1 or WP_041943692.1.
- But-2-enoyl-[acyl-carrier protein] + H+ + NADH -> Butyryl-ACP (n-C4:0ACP) + NAD+ in the cytosol. Enoyl-[acyl-carrier-protein] reductase (NADH) (n-C4:0) (EC 2.3.1.-), encoded by WP_011070166.1.
- Butyryl-ACP (n-C4:0ACP) + H+ + Malonyl-[acyl-carrier protein] -> 3-Oxohexanoyl-[acyl-carrier protein] + Acyl carrier protein + CO2 in the cytosol. 3-oxoacyl-[acyl-carrier-protein] synthase (n-C6:0) (EC 2.3.1.86), encoded by WP_011070212.1.
- 3-Oxohexanoyl-[acyl-carrier protein] + H+ + NADPH <-> (R)-3-Hydroxyhexanoyl-[acyl-carrier protein] + NADP+ in the cytosol. 3-oxoacyl-[acyl-carrier-protein] reductase (n-C6:0) (EC 2.3.1.86), encoded by WP_011069895.1.
- (R)-3-Hydroxyhexanoyl-[acyl-carrier protein] -> H2O + Trans-Hex-2-enoyl-[acyl-carrier protein] in the cytosol. 3-hydroxyacyl-[acyl-carrier-protein] dehydratase (n-C6:0) (EC 4.2.1.59), encoded by WP_011070104.1 or WP_041943692.1.
- H+ + NADH + Trans-Hex-2-enoyl-[acyl-carrier protein] -> Hexanoyl-ACP (n-C6:0ACP) + NAD+ in the cytosol. Enoyl-[acyl-carrier-protein] reductase (NADH) (n-C6:0) (EC 2.3.1.-), encoded by WP_011070166.1.
- H+ + Hexanoyl-ACP (n-C6:0ACP) + Malonyl-[acyl-carrier protein] -> 3-Oxooctanoyl-[acyl-carrier protein] + Acyl carrier protein + CO2 in the cytosol. 3-oxoacyl-[acyl-carrier-protein] synthase (n-C8:0) (EC 2.3.1.86), encoded by WP_011070212.1.
- 3-Oxooctanoyl-[acyl-carrier protein] + H+ + NADPH <-> (R)-3-Hydroxyoctanoyl-[acyl-carrier protein] + NADP+ in the cytosol. 3-oxoacyl-[acyl-carrier-protein] reductase (n-C8:0) (EC 2.3.1.86), encoded by WP_011069895.1.
- (R)-3-Hydroxyoctanoyl-[acyl-carrier protein] -> H2O + Trans-Oct-2-enoyl-[acyl-carrier protein] in the cytosol. 3-hydroxyacyl-[acyl-carrier-protein] dehydratase (n-C8:0) (EC 4.2.1.59), encoded by WP_011070104.1 or WP_041943692.1.
- H+ + NADH + Trans-Oct-2-enoyl-[acyl-carrier protein] -> NAD+ + Octanoyl-ACP (n-C8:0ACP) in the cytosol. Enoyl-[acyl-carrier-protein] reductase (NADH) (n-C8:0) (EC 2.3.1.-), encoded by WP_011070166.1.
- H+ + Malonyl-[acyl-carrier protein] + Octanoyl-ACP (n-C8:0ACP) -> 3-Oxodecanoyl-[acyl-carrier protein] + Acyl carrier protein + CO2 in the cytosol. 3-oxoacyl-[acyl-carrier-protein] synthase (n-C10:0) (EC 2.3.1.86), encoded by WP_011070212.1.
- 3-Oxodecanoyl-[acyl-carrier protein] + H+ + NADPH <-> (R)-3-Hydroxydecanoyl-[acyl-carrier protein] + NADP+ in the cytosol. 3-oxoacyl-[acyl-carrier-protein] reductase (n-C10:0) (EC 2.3.1.86), encoded by WP_011069895.1.
- (R)-3-Hydroxydecanoyl-[acyl-carrier protein] -> H2O + Trans-Dec-2-enoyl-[acyl-carrier protein] in the cytosol. 3-hydroxyacyl-[acyl-carrier-protein] dehydratase (n-C10:0) (EC 4.2.1.59), encoded by WP_011070104.1 or WP_041943692.1.
- H+ + NADH + Trans-Dec-2-enoyl-[acyl-carrier protein] -> Decanoyl-ACP (n-C10:0ACP) + NAD+ in the cytosol. Enoyl-[acyl-carrier-protein] reductase (NADH) (n-C10:0) (EC 2.3.1.-), encoded by WP_011070166.1.
- Decanoyl-ACP (n-C10:0ACP) + H+ + Malonyl-[acyl-carrier protein] -> 3-Oxododecanoyl-[acyl-carrier protein] + Acyl carrier protein + CO2 in the cytosol. 3-oxoacyl-[acyl-carrier-protein] synthase (n-C12:0) (EC 2.3.1.86), encoded by WP_011070212.1.
- 3-Oxododecanoyl-[acyl-carrier protein] + H+ + NADPH <-> (R)-3-Hydroxydodecanoyl-[acyl-carrier protein] + NADP+ in the cytosol. 3-oxoacyl-[acyl-carrier-protein] reductase (n-C12:0) (EC 2.3.1.86), encoded by WP_011069895.1.
- (R)-3-Hydroxydodecanoyl-[acyl-carrier protein] -> H2O + Trans-Dodec-2-enoyl-[acyl-carrier protein] in the cytosol. 3-hydroxyacyl-[acyl-carrier-protein] dehydratase (n-C12:0) (EC 4.2.1.59), encoded by WP_011070104.1 or WP_041943692.1.
- H+ + NADH + Trans-Dodec-2-enoyl-[acyl-carrier protein] -> Dodecanoyl-ACP (n-C12:0ACP) + NAD+ in the cytosol. Enoyl-[acyl-carrier-protein] reductase (NADH) (n-C12:0) (EC 2.3.1.-), encoded by WP_011070166.1.
- Dodecanoyl-ACP (n-C12:0ACP) + H+ + Malonyl-[acyl-carrier protein] -> 3-Oxotetradecanoyl-[acyl-carrier protein] + Acyl carrier protein + CO2 in the cytosol. 3-oxoacyl-[acyl-carrier-protein] synthase (n-C14:0) (EC 2.3.1.86), encoded by WP_011070212.1.
- 3-Oxotetradecanoyl-[acyl-carrier protein] + H+ + NADPH <-> (R)-3-Hydroxytetradecanoyl-[acyl-carrier protein] + NADP+ in the cytosol. 3-oxoacyl-[acyl-carrier-protein] reductase (n-C14:0) (EC 2.3.1.86), encoded by WP_011069895.1.
- (R)-3-Hydroxytetradecanoyl-[acyl-carrier protein] -> H2O + Trans-Tetradec-2-enoyl-[acyl-carrier protein] in the cytosol. 3-hydroxyacyl-[acyl-carrier-protein] dehydratase (n-C14:0) (EC 4.2.1.59), encoded by WP_011070104.1 or WP_041943692.1.
- H+ + NADH + Trans-Tetradec-2-enoyl-[acyl-carrier protein] -> Myristoyl-ACP (n-C14:0ACP) + NAD+ in the cytosol. Enoyl-[acyl-carrier-protein] reductase (NADH) (n-C14:0) (EC 2.3.1.-), encoded by WP_011070166.1.
- H+ + Malonyl-[acyl-carrier protein] + Myristoyl-ACP (n-C14:0ACP) -> 3-Oxohexadecanoyl-[acyl-carrier protein] + Acyl carrier protein + CO2 in the cytosol. 3-oxoacyl-[acyl-carrier-protein] synthase (n-C16:0) (EC 2.3.1.86), encoded by WP_011070212.1.
- 3-Oxohexadecanoyl-[acyl-carrier protein] + H+ + NADPH <-> R-3-hydroxypalmitoyl-[acyl-carrier protein] + NADP+ in the cytosol. 3-oxoacyl-[acyl-carrier-protein] reductase (n-C16:0) (EC 2.3.1.86), encoded by WP_011069895.1.
- R-3-hydroxypalmitoyl-[acyl-carrier protein] -> H2O + Trans-Hexadec-2-enoyl-[acyl-carrier protein] in the cytosol. 3-hydroxyacyl-[acyl-carrier-protein] dehydratase (n-C16:0) (EC 4.2.1.59), encoded by WP_011070104.1 or WP_041943692.1.
- H+ + NADH + Trans-Hexadec-2-enoyl-[acyl-carrier protein] -> NAD+ + Palmitoyl-ACP (n-C16:0ACP) in the cytosol. Enoyl-[acyl-carrier-protein] reductase (NADH) (n-C16:0) (EC 1.3.1.9), encoded by WP_011070166.1.
- H+ + Malonyl-[acyl-carrier protein] + Palmitoyl-ACP (n-C16:0ACP) -> 3-Oxooctadecanoyl-[acyl-carrier protein] + Acyl carrier protein + CO2 in the cytosol. 3-oxoacyl-[acyl-carrier-protein] synthase (n-C18:0) (EC 2.3.1.41), encoded by WP_011070212.1.
- 3-Oxooctadecanoyl-[acyl-carrier protein] + H+ + NADPH <-> (R)-3-Hydroxyoctadecanoyl-[acyl-carrier protein] + NADP+ in the cytosol. 3-oxoacyl-[acyl-carrier-protein] reductase (n-C18:0) (EC 1.1.1.100), encoded by WP_011069895.1.
- (R)-3-Hydroxyoctadecanoyl-[acyl-carrier protein] -> H2O + Trans-octadec-2-enoyl-[acyl-carrier protein] in the cytosol. 3-hydroxyacyl-[acyl-carrier-protein] dehydratase (n-C18:0) (EC 4.2.1.61), encoded by WP_011070104.1 or WP_041943692.1.
- H+ + NADH + Trans-octadec-2-enoyl-[acyl-carrier protein] -> NAD+ + Octadecanoyl-ACP (n-C18:0ACP) in the cytosol. Enoyl-[acyl-carrier-protein] reductase (NADH) (n-C18:0) (EC 1.3.1.9), encoded by WP_011070166.1.
- H+ + NADPH + Trans-octadec-2-enoyl-[acyl-carrier protein] -> NADP+ + Octadecanoyl-ACP (n-C18:0ACP) in the cytosol. Enoyl-[acyl-carrier-protein] reductase (NADPH) (n-C18:0) (EC 1.3.1.10), encoded by WP_011070166.1.
- Acyl carrier protein + ATP + Tetradecanoate (n-C14:0) -> AMP + Myristoyl-ACP (n-C14:0ACP) + Diphosphate in the cytosol. Acyl-[acyl-carrier-protein] synthetase (n-C14:0) (EC 6.2.1.20), no gene assigned.
- Acyl carrier protein + ATP + Tetradecenoate (n-C14:1) -> AMP + Diphosphate + Cis-tetradec-7-enoyl-[acyl-carrier protein] (n-C14:1) in the cytosol. Acyl-[acyl-carrier-protein] synthetase  (n-C14:1) (EC 6.2.1.20), no gene assigned.
- H+ + Malonyl-[acyl-carrier protein] + Cis-tetradec-7-enoyl-[acyl-carrier protein] (n-C14:1) -> 3-oxo-cis-palm-9-eoyl-[acyl-carrier protein] + Acyl carrier protein + CO2 in the cytosol. 3-oxoacyl-[acyl-carrier-protein] synthase (n-C16:1) (EC 2.3.1.41), encoded by WP_011070212.1.
- 3-oxo-cis-palm-9-eoyl-[acyl-carrier protein] + H+ + NADPH -> (R)-3-hydroxy-cis-palm-9-eoyl-[acyl-carrier protein] + NADP+ in the cytosol. 3-oxoacyl-[acyl-carrier-protein] reductase (n-C16:1) (EC 1.1.1.100), encoded by WP_011069895.1.
- (R)-3-hydroxy-cis-palm-9-eoyl-[acyl-carrier protein] -> H2O + Trans-3-cis-9-palmitoleoyl-[acyl-carrier protein] in the cytosol. 3-hydroxyacyl-[acyl-carrier-protein] dehydratase (n-C16:1) (EC 4.2.1.61), encoded by WP_011070104.1 or WP_041943692.1.
- H+ + NADH + Trans-3-cis-9-palmitoleoyl-[acyl-carrier protein] -> Cis-hexadec-9-enoyl-[acyl-carrier protein] (n-C16:1) + NAD+ in the cytosol. Enoyl-[acyl-carrier-protein] reductase (NADH) (n-C16:1) (EC 1.3.1.9), encoded by WP_011070166.1.
- H+ + Cis-hexadec-9-enoyl-[acyl-carrier protein] (n-C16:1) + Malonyl-[acyl-carrier protein] -> 3-oxo-cis-vacc-11-enoyl-[acyl-carrier protein] + Acyl carrier protein + CO2 in the cytosol. 3-oxoacyl-[acyl-carrier-protein] synthase (n-C18:1) (EC 2.3.1.179), no gene assigned.
- 3-oxo-cis-vacc-11-enoyl-[acyl-carrier protein] + H+ + NADPH -> (R)-3-hydroxy-cis-vacc-11-enoyl-[acyl-carrier protein] + NADP+ in the cytosol. 3-oxoacyl-[acyl-carrier-protein] reductase (n-C18:1) (EC 1.1.1.100), encoded by WP_011069895.1.
- (R)-3-hydroxy-cis-vacc-11-enoyl-[acyl-carrier protein] -> H2O + Trans-3-cis-11-vacceoyl-[acyl-carrier protein] in the cytosol. 3-hydroxyacyl-[acyl-carrier-protein] dehydratase (n-C18:1) (EC 4.2.1.61), encoded by WP_011070104.1 or WP_041943692.1.
- H+ + NADH + Trans-3-cis-11-vacceoyl-[acyl-carrier protein] -> NAD+ + Cis-octadec-11-enoyl-[acyl-carrier protein] (n-C18:1) in the cytosol. Enoyl-[acyl-carrier-protein] reductase (NADH) (n-C18:1) (EC 1.3.1.9), encoded by WP_011070166.1.
- H+ + NADPH + Trans-3-cis-11-vacceoyl-[acyl-carrier protein] -> NADP+ + Cis-octadec-11-enoyl-[acyl-carrier protein] (n-C18:1) in the cytosol. Enoyl-[acyl-carrier-protein] reductase (NADPH) (n-C18:1) (EC 1.3.1.10), encoded by WP_011070166.1.
- Acyl carrier protein + ATP + Hexadecanoate (n-C16:0) -> AMP + Palmitoyl-ACP (n-C16:0ACP) + Diphosphate in the cytosol. Acyl-[acyl-carrier-protein] synthetase  (n-C16:0) (EC 6.2.1.20), no gene assigned.
- Acyl carrier protein + ATP + Hexadecenoate (n-C16:1) -> AMP + Cis-hexadec-9-enoyl-[acyl-carrier protein] (n-C16:1) + Diphosphate in the cytosol. Acyl-[acyl-carrier-protein] synthetase  (n-C16:1), no gene assigned.
- Acyl carrier protein + ATP + Octadecenoate (n-C18:1) -> AMP + Cis-octadec-11-enoyl-[acyl-carrier protein] (n-C18:1) + Diphosphate in the cytosol. Acyl-[acyl-carrier-protein] synthetase  (n-C18:1), no gene assigned.
- Acyl carrier protein + ATP + Octadecanoate (n-C18:0) -> AMP + Octadecanoyl-ACP (n-C18:0ACP) + Diphosphate in the cytosol. Acyl-[acyl-carrier-protein] synthetase  (n-C18:0) (EC 6.2.1.20), no gene assigned.
- Acyl carrier protein + ATP + Dodecanoate (n-C12:0) -> AMP + Dodecanoyl-ACP (n-C12:0ACP) + Diphosphate in the cytosol. Acyl-[acyl-carrier-protein] synthetase  (n-C12:0) (EC 6.2.1.), no gene assigned.
- H+ + NADPH + Trans-3-cis-9-palmitoleoyl-[acyl-carrier protein] -> Cis-hexadec-9-enoyl-[acyl-carrier protein] (n-C16:1) + NADP+ in the cytosol. Enoyl-[acyl-carrier-protein] reductase (NADPH) (n-C16:1) (EC 1.3.1.10), encoded by WP_011070166.1.
- H+ + NADPH + Trans-Hexadec-2-enoyl-[acyl-carrier protein] -> NADP+ + Palmitoyl-ACP (n-C16:0ACP) in the cytosol. Enoyl-[acyl-carrier-protein] reductase (NADPH) (n-C16:0) (EC 1.3.1.10), encoded by WP_011070166.1.
- H+ + NADPH + Trans-Tetradec-2-enoyl-[acyl-carrier protein] -> Myristoyl-ACP (n-C14:0ACP) + NADP+ in the cytosol. Enoyl-[acyl-carrier-protein] reductase (NADPH) (n-C14:0) (EC 2.3.1.86), encoded by WP_011070166.1.
- H+ + NADPH + Trans-Dodec-2-enoyl-[acyl-carrier protein] -> Dodecanoyl-ACP (n-C12:0ACP) + NADP+ in the cytosol. Enoyl-[acyl-carrier-protein] reductase (NADPH) (n-C12:0) (EC 2.3.1.86), encoded by WP_011070166.1.
- H+ + NADPH + Trans-Dec-2-enoyl-[acyl-carrier protein] -> Decanoyl-ACP (n-C10:0ACP) + NADP+ in the cytosol. Enoyl-[acyl-carrier-protein] reductase (NADPH) (n-C10:0) (EC 2.3.1.86), encoded by WP_011070166.1.
- Trans-Dec-2-enoyl-[acyl-carrier protein] <-> Cis-dec-3-enoyl-[acyl-carrier protein] (n-C10:1) in the cytosol. Trans-2-decenoyl-ACP isomerase, encoded by WP_011070104.1.
- Cis-dec-3-enoyl-[acyl-carrier protein] (n-C10:1) + H+ + Malonyl-[acyl-carrier protein] -> 3-oxo-cis-dodec-5-enoyl-[acyl-carrier protein] + Acyl carrier protein + CO2 in the cytosol. 3-oxoacyl-[acyl-carrier-protein] synthase (n-C12:1) (EC 2.3.1.41), encoded by WP_011070212.1.
- 3-oxo-cis-dodec-5-enoyl-[acyl-carrier protein] + H+ + NADPH -> (R)-3-hydroxy-cis-dodec-5-enoyl-[acyl-carrier protein] + NADP+ in the cytosol. 3-oxoacyl-[acyl-carrier-protein] reductase (n-C12:1) (EC 1.1.1.100), encoded by WP_011069895.1.
- (R)-3-hydroxy-cis-dodec-5-enoyl-[acyl-carrier protein] -> H2O + Trans-3-cis-5-dodecenoyl-[acyl-carrier protein] in the cytosol. 3-hydroxyacyl-[acyl-carrier-protein] dehydratase (n-C12:1) (EC 4.2.1.61), encoded by WP_011070104.1 or WP_041943692.1.
- H+ + NADH + Trans-3-cis-5-dodecenoyl-[acyl-carrier protein] -> Cis-dodec-5-enoyl-[acyl-carrier protein] (n-C12:1) + NAD+ in the cytosol. Enoyl-[acyl-carrier-protein] reductase (NADH) (n-C12:1) (EC 1.3.1.9), encoded by WP_011070166.1.
- Cis-dodec-5-enoyl-[acyl-carrier protein] (n-C12:1) + H+ + Malonyl-[acyl-carrier protein] -> 3-oxo-cis-myristol-7-eoyl-[acyl-carrier protein] + Acyl carrier protein + CO2 in the cytosol. 3-oxoacyl-[acyl-carrier-protein] synthase (n-C14:1) (EC 2.3.1.41), encoded by WP_011070212.1.
- 3-oxo-cis-myristol-7-eoyl-[acyl-carrier protein] + H+ + NADPH -> (R)-3-hydroxy-cis-myristol-7-eoyl-[acyl-carrier protein] + NADP+ in the cytosol. 3-oxoacyl-[acyl-carrier-protein] reductase (n-C14:1) (EC 1.1.1.100), encoded by WP_011069895.1.
- (R)-3-hydroxy-cis-myristol-7-eoyl-[acyl-carrier protein] -> H2O + Trans-3-cis-7-myristoleoyl-[acyl-carrier protein] in the cytosol. 3-hydroxyacyl-[acyl-carrier-protein] dehydratase (n-C14:1) (EC 4.2.1.61), encoded by WP_011070104.1 or WP_041943692.1.
- H+ + NADH + Trans-3-cis-7-myristoleoyl-[acyl-carrier protein] -> NAD+ + Cis-tetradec-7-enoyl-[acyl-carrier protein] (n-C14:1) in the cytosol. Enoyl-[acyl-carrier-protein] reductase (NADH) (n-C14:1) (EC 1.3.1.9), encoded by WP_011070166.1.
- H+ + NADPH + Trans-3-cis-7-myristoleoyl-[acyl-carrier protein] -> NADP+ + Cis-tetradec-7-enoyl-[acyl-carrier protein] (n-C14:1) in the cytosol. Enoyl-[acyl-carrier-protein] reductase (NADPH) (n-C14:1) (EC 1.3.1.10), encoded by WP_011070166.1.
- H+ + NADPH + Trans-3-cis-5-dodecenoyl-[acyl-carrier protein] -> Cis-dodec-5-enoyl-[acyl-carrier protein] (n-C12:1) + NADP+ in the cytosol. Enoyl-[acyl-carrier-protein] reductase (NADPH) (n-C12:1) (EC 1.3.1.10), encoded by WP_011070166.1.
- H+ + NADPH + Trans-Oct-2-enoyl-[acyl-carrier protein] -> NADP+ + Octanoyl-ACP (n-C8:0ACP) in the cytosol. Enoyl-[acyl-carrier-protein] reductase (NADPH) (n-C8:0) (EC 2.3.1.86), encoded by WP_011070166.1.
- H+ + NADPH + Trans-Hex-2-enoyl-[acyl-carrier protein] -> Hexanoyl-ACP (n-C6:0ACP) + NADP+ in the cytosol. Enoyl-[acyl-carrier-protein] reductase (NADPH) (n-C6:0) (EC 2.3.1.86), encoded by WP_011070166.1.
- But-2-enoyl-[acyl-carrier protein] + H+ + NADPH -> Butyryl-ACP (n-C4:0ACP) + NADP+ in the cytosol. Enoyl-[acyl-carrier-protein] reductase (NADPH) (n-C4:0) (EC 2.3.1.86), encoded by WP_011070166.1.
- 2 D-Alanine + ATP <-> ADP + D-Alanyl-D-alanine + H+ + Phosphate in the cytosol. D-alanine-D-alanine ligase (reversible) (EC 6.3.2.4), encoded by WP_011070021.1.
- D-Alanyl-D-alanine + ATP + UDP-N-acetylmuramoyl-L-alanyl-D-gamma-glutamyl-meso-2,6-diaminopimelate -> ADP + H+ + Phosphate + UDP-N-acetylmuramoyl-L-alanyl-D-glutamyl-meso-2,6-diaminopimeloyl-D-alanyl-D-alanine in the cytosol. UDP-N-acetylmuramoyl-L-alanyl-D-glutamyl-meso-2,6-diaminopimeloyl-D-alanyl-D-alanine synthetase (EC 6.3.2.10), encoded by WP_011070014.1.
- Undecaprenyl phosphate + UDP-N-acetylmuramoyl-L-alanyl-D-glutamyl-meso-2,6-diaminopimeloyl-D-alanyl-D-alanine -> Undecaprenyl-diphospho-N-acetylmuramoyl-L-alanyl-D-glutamyl-meso-2,6-diaminopimeloyl-D-alanyl-D-alanine + UMP in the cytosol. Phospho-N-acetylmuramoyl-pentapeptide-transferase (meso-2,6-diaminopimelate) (EC 2.7.8.13), encoded by WP_011070013.1.
- UDP-N-acetyl-D-glucosamine + Undecaprenyl-diphospho-N-acetylmuramoyl-L-alanyl-D-glutamyl-meso-2,6-diaminopimeloyl-D-alanyl-D-alanine -> H+ + Undecaprenyl-diphospho-N-acetylmuramoyl-(N-acetylglucosamine)-L-ala-D-glu-meso-2,6-diaminopimeloyl-D-ala-D-ala + UDP in the cytosol. UDP-N-acetylglucosamine-N-acetylmuramyl-(pentapeptide)pyrophosphoryl-undecaprenol N-acetylglucosamine transferase (EC 2.4.1.227), encoded by WP_011070010.1.
- H2O + Tetradecanoyl-CoA (n-C14:0CoA) -> CoA + H+ + Tetradecanoate (n-C14:0) in the cytosol. Fatty-acid-CoA thioesterase (tetradecanoate) (EC 3.1.2.2), no gene assigned.
- ATP [cytosol] + CoA [cytosol] + H+ [periplasm] + Tetradecenoate (n-C14:1) [periplasm] -> AMP [cytosol] + H+ [cytosol] + Diphosphate [cytosol] + Tetradecenoyl-CoA (n-C14:1CoA) [cytosol]. Fatty-acid-CoA ligase (tetradecenoate transport via vectoral Co-A coupling), no gene assigned.
- H2O + Tetradecenoyl-CoA (n-C14:1CoA) -> CoA + H+ + Tetradecenoate (n-C14:1) in the cytosol. Fatty-acid-CoA thioesterase (tetradecenoate), no gene assigned.
- ATP [cytosol] + CoA [cytosol] + H+ [periplasm] + Hexadecenoate (n-C16:1) [periplasm] -> AMP [cytosol] + H+ [cytosol] + Hexadecenoyl-CoA (n-C16:1CoA) [cytosol] + Diphosphate [cytosol]. Fatty-acid-CoA ligase (hexadecenoate transport via vectoral Co-A coupling), no gene assigned.
- H2O + Hexadecenoyl-CoA (n-C16:1CoA) -> CoA + H+ + Hexadecenoate (n-C16:1) in the cytosol. Fatty-acid-CoA thioesterase (hexadecenoate), no gene assigned.
- Acetyl-CoA + D-Glucosamine 1-phosphate -> N-Acetyl-D-glucosamine 1-phosphate + CoA + H+ in the cytosol. Glucosamine-1-phosphate N-acetyltransferase (EC 2.3.1.157), encoded by WP_011069814.1.
- N-Acetyl-D-glucosamine 1-phosphate + H+ + UTP -> Diphosphate + UDP-N-acetyl-D-glucosamine in the cytosol. UDP-N-acetylglucosamine diphosphorylase (EC 2.7.7.23), encoded by WP_011069814.1.
- Phosphoenolpyruvate + UDP-N-acetyl-D-glucosamine -> Phosphate + UDP-N-acetyl-3-O-(1-carboxyvinyl)-D-glucosamine in the cytosol. UDP-N-acetylglucosamine 1-carboxyvinyltransferase (EC 2.5.1.7), encoded by WP_011070133.1.
- H+ + NADPH + UDP-N-acetyl-3-O-(1-carboxyvinyl)-D-glucosamine -> NADP+ + UDP-N-acetylmuramate in the cytosol. UDP-N-acetylenolpyruvoylglucosamine reductase (EC 1.3.1.98), encoded by WP_011070316.1.
- L-Alanine + ATP + UDP-N-acetylmuramate -> ADP + H+ + Phosphate + UDP-N-acetylmuramoyl-L-alanine in the cytosol. UDP-N-acetylmuramoyl-L-alanine synthetase (EC 6.3.2.8), encoded by WP_011070009.1.
- ATP + D-Glutamate + UDP-N-acetylmuramoyl-L-alanine -> ADP + H+ + Phosphate + UDP-N-acetylmuramoyl-L-alanyl-D-glutamate in the cytosol. UDP-N-acetylmuramoyl-L-alanyl-D-glutamate synthetase (EC 6.3.2.9), encoded by WP_011070012.1.
- Meso-2,6-Diaminoheptanedioate + ATP + UDP-N-acetylmuramoyl-L-alanyl-D-glutamate -> ADP + H+ + Phosphate + UDP-N-acetylmuramoyl-L-alanyl-D-gamma-glutamyl-meso-2,6-diaminopimelate in the cytosol. UDP-N-acetylmuramoyl-L-alanyl-D-glutamyl-meso-2,6-diaminopimelate synthetase (EC 6.3.2.13), encoded by WP_011070015.1.
- D-Glucose 1-phosphate + H+ + UTP -> Diphosphate + UDPglucose in the cytosol. UTP-glucose-1-phosphate uridylyltransferase (irreversible) (EC 2.7.7.9), encoded by WP_011070173.1.
- H2O + 2 NAD+ + UDPglucose -> 3 H+ + 2 NADH + UDP-D-glucuronate in the cytosol. UDPglucose 6-dehydrogenase (EC 1.1.1.22), encoded by WP_041943829.1.
- D-Fructose 6-phosphate + L-Glutamine -> D-Glucosamine 6-phosphate + L-Glutamate in the cytosol. Glutamine-fructose-6-phosphate transaminase (EC 2.6.1.16), encoded by WP_011069815.1.
- D-Glucosamine 1-phosphate <-> D-Glucosamine 6-phosphate in the cytosol. Phosphoglucosamine mutase (EC 5.4.2.10), encoded by WP_011070033.1.
- D-Glutamate <-> L-Glutamate in the cytosol. Glutamate racemase (EC 5.1.1.3), encoded by WP_011069937.1.
- H2O + 1D-myo-Inositol 1-phosphate -> Myo-Inositol + Phosphate in the cytosol. Myo-inositol 1-phosphatase (EC 3.1.3.25), encoded by WP_011070089.1.
- H2O + 0.02 Phosphatidylethanolamine (ecoli) -> H+ + 0.36 Hexadecanoate (n-C16:0) + 0.07 Hexadecenoate (n-C16:1) + 0.5 Octadecenoate (n-C18:1) + 0.02 Tetradecanoate (n-C14:0) + 0.05 Tetradecenoate (n-C14:1) + 0.02 Acyl-glycerophosphoethanolamine (E.coli) in the cytosol. Phosphlipase A (phosphatidylethanolamine), no gene assigned.
- H2O + 0.02 Acyl-glycerophosphoethanolamine (E.coli) -> Sn-Glycero-3-phosphoethanolamine + H+ + 0.36 Hexadecanoate (n-C16:0) + 0.07 Hexadecenoate (n-C16:1) + 0.5 Octadecenoate (n-C18:1) + 0.02 Tetradecanoate (n-C14:0) + 0.05 Tetradecenoate (n-C14:1) in the cytosol. Lysophospholipase L (acyl-glycerophosphoethanolamine), no gene assigned.
- H2O + Undecaprenyl diphosphate -> H+ + Phosphate + Undecaprenyl phosphate in the cytosol. Undecaprenyl-diphosphatase, encoded by WP_011070277.1.

Genes: WP_011070104.1, WP_041943692.1, WP_011069895.1, WP_011070212.1, WP_011070021.1, WP_011070166.1, WP_011069814.1, WP_011070173.1, WP_011069815.1, WP_011069937.1, WP_011070089.1, WP_011070013.1, WP_011070033.1, WP_011070015.1, WP_011070133.1, WP_011070010.1, WP_011070012.1, WP_011070009.1, WP_011070316.1, WP_011070277.1, WP_041943829.1, WP_011070014.1